A KEGG organism pathway
Organism: Perca fluviatilis (European perch) (Eukaryotes > Animals > Fishes > other Teleostei)
Derived from the reference map by orthology, which does not show that the pathway is active here.
Only part of this genome's gene assignments is listed here.

Genes
* 120570068: dipeptidyl-peptidase 4 [K01278; EC 3.4.14.5]
* egfra (120568594): epidermal growth factor receptor [K04361; EC 2.7.10.1]
* oclna (120546033): occludin [K06088]
* oclnb (120561421): occludin [K06088]
* si:ch73-61d6.3 (120565149): occludin [K06088]
* hspg2 (120558688): basement membrane-specific heparan sulfate proteoglycan core protein [K06255]
* lamp1a (120555656): lysosomal-associated membrane protein 1/2 [K06528]
* tsg101a (120564478): ESCRT-I complex subunit TSG101 [K12183]
* chmp7 (120561291): charged multivesicular body protein 7 [K15053]
* ist1 (120556235): vacuolar protein sorting-associated protein IST1 [K19476]

The pathway described above: Virion - Hepatitis viruses - Perca fluviatilis (European perch)
KEGG pathway pflt03272
Class: Genetic Information Processing > Information processing in viruses
